UDP-alpha-D-glucuronate biosynthesis in Pedobacter frigiditerrae

Class: Nucleotide-sugar biosynthesis. Proteins placed by automatic annotation (unreviewed entries).

Sub-pathway: UDP-alpha-D-glucuronate from UDP-alpha-D-glucose
Step 1 of 1: UDP-glucose 6-dehydrogenase (EC 1.1.1.22). Genes: EZ428_05340 (A0A4R0N4A4)
  UDP-alpha-D-glucose + 2 NAD(+) + H2O = UDP-alpha-D-glucuronate + 2 NADH + 3 H(+) [RHEA:23596]
